MapMan bin: Phytohormone action > strigolactone > biosynthesis > monooxygenase (MAX1)
Species: Gossypium hirsutum
Database: MapMan bin assignment (PLAZA 5.0)
Identifier: 11.9.1.4
Parent bin: Phytohormone action > strigolactone > biosynthesis

Genes assigned to this bin (2):
- Gohir.A05G041200
- Gohir.D05G042900
